Organism: Tardibacter chloracetimidivorans. Proteins placed by automatic annotation (unreviewed entries).

Sub-pathway: heme O from protoheme
Step 1 of 1: heme o synthase (EC 2.5.1.141). Genes: ctaB (BSL82_09870, A0A1L3ZVA1)
  heme b + (2E,6E)-farnesyl diphosphate + H2O = Fe(II)-heme o + diphosphate [RHEA:28070]

Pathway: heme O biosynthesis (porphyrin-containing compound metabolism) in Tardibacter chloracetimidivorans.
